# Protein homeostasis > ubiquitin-proteasome system > ubiquitin-fold protein conjugation > Cullin-based ubiquitylation complexes > CUL3-BTB E3 ubiquitin ligase complexes > BTB/POZ substrate adaptor activities > substrate adaptor (DOT3)

Organism: Solanum tuberosum
Source: MapMan bin assignment (PLAZA 5.0)

Genes assigned to this bin (2):
- LOC102585851 (BTB/POZ domain-containing protein At5g48800)
- PGSC0003DMG400001232

Identifier: 19.2.2.8.2.2.10
Parent bin: Protein homeostasis > ubiquitin-proteasome system > ubiquitin-fold protein conjugation > Cullin-based ubiquitylation complexes > CUL3-BTB E3 ubiquitin ligase complexes > BTB/POZ substrate adaptor activities
